Glyoxylate cycle in Paraburkholderia ribeironis

Class: Carbohydrate metabolism. Proteins placed by automatic annotation (unreviewed entries).

Sub-pathway: (S)-malate from isocitrate
Step 2 of 2: malate synthase (EC 2.3.3.9). Genes: aceB (BN2475_120162, A0A1N7RRL0), glcB (BN2475_190214, A0A1N7RWA0)
  glyoxylate + acetyl-CoA + H2O = (S)-malate + CoA + H(+) [RHEA:18181]
